# External stimuli response > symbiont > symbiosis signalling pathway > ubiquitin E3 ligase (CERBERUS/LIN)

Organism: Setaria viridis
Source: MapMan bin assignment (PLAZA 5.0)

Genes assigned to this bin (1):
- LOC117858991 (putative E3 ubiquitin-protein ligase LIN-1)

Identifier: 26.10.1.9
Parent bin: External stimuli response > symbiont > symbiosis signalling pathway
